# LOC104090550 targets

Organism: Nicotiana tomentosiformis
Source: PlantRegMap

Genes with the motif in their promoter (326):
LOC104084608, LOC104084642, LOC104084771, LOC104084773, LOC104084821, LOC104085476, LOC104085568, LOC104085572, LOC104085630, LOC104085637, LOC104085692, LOC104085848, LOC104085944, LOC104085997, LOC104086178, LOC104086306, LOC104086386, LOC104086439, LOC104086555, LOC104086686, LOC104086835, LOC104087045, LOC104087078, LOC104087092, LOC104087127,
LOC104087327, LOC104087400, LOC104087460, LOC104087534, LOC104087621, LOC104087679, LOC104087718, LOC104088308, LOC104088312, LOC104088487, LOC104088900, LOC104088992, LOC104088994, LOC104089143, LOC104089294, LOC104089414, LOC104089559, LOC104089600, LOC104089760, LOC104090443, LOC104090541, LOC104090691, LOC104091030, LOC104091035, LOC104091087,
LOC104091105, LOC104091326, LOC104091479, LOC104091524, LOC104091761, LOC104091807, LOC104092057, LOC104092131, LOC104092191, LOC104092357, LOC104092451, LOC104092487, LOC104092572, LOC104092587, LOC104092643, LOC104092660, LOC104092693, LOC104092752, LOC104092753, LOC104092755, LOC104092783, LOC104092884, LOC104093213, LOC104093267, LOC104093480,
LOC104093544, LOC104093992, LOC104094112, LOC104094126, LOC104094364, LOC104094413, LOC104094436, LOC104094459, LOC104094869, LOC104095041, LOC104095113, LOC104095161, LOC104095257, LOC104095291, LOC104095396, LOC104095494, LOC104095675, LOC104095849, LOC104096074, LOC104096115, LOC104096225, LOC104096352, LOC104096391, LOC104096610, LOC104096659,
LOC104097066, LOC104097093, LOC104097237, LOC104097398, LOC104097405, LOC104097480, LOC104097559, LOC104097562, LOC104097590, LOC104098010, LOC104098058, LOC104098317, LOC104098440, LOC104098461, LOC104098691, LOC104098941, LOC104099031, LOC104099147, LOC104099148, LOC104099149, LOC104099178, LOC104099209, LOC104099223, LOC104099240, LOC104099316,
LOC104099333, LOC104099367, LOC104099401, LOC104099571, LOC104099623, LOC104099629, LOC104099693, LOC104099879, LOC104099985, LOC104100324, LOC104100388, LOC104100392, LOC104100535, LOC104100654, LOC104100671, LOC104100732, LOC104100870, LOC104100911, LOC104101126, LOC104101185, LOC104101320, LOC104101533, LOC104101700, LOC104101726, LOC104101785,
LOC104101836, LOC104101869, LOC104101938, LOC104101978, LOC104102015, LOC104102602, LOC104102839, LOC104102901, LOC104102982, LOC104103076, LOC104103492, LOC104103580, LOC104103815, LOC104103922, LOC104104108, LOC104104122, LOC104104211, LOC104104522, LOC104104615, LOC104104864, LOC104104866, LOC104105220, LOC104105250, LOC104105275, LOC104105285,
LOC104105306, LOC104105437, LOC104105565, LOC104105626, LOC104105678, LOC104105886, LOC104105957, LOC104105969, LOC104106040, LOC104106042, LOC104106122, LOC104106157, LOC104106259, LOC104106338, LOC104106465, LOC104106924, LOC104107002, LOC104107187, LOC104107259, LOC104107556, LOC104107821, LOC104107863, LOC104107874, LOC104107922, LOC104108091,
LOC104108248, LOC104108263, LOC104108388, LOC104108399, LOC104108419, LOC104108596, LOC104108654, LOC104108775, LOC104108909, LOC104108994, LOC104109075, LOC104109273, LOC104109614, LOC104109812, LOC104109863, LOC104109907, LOC104109974, LOC104110269, LOC104110367, LOC104110415, LOC104110910, LOC104110925, LOC104110993, LOC104111012, LOC104111107,
LOC104111355, LOC104111379, LOC104111484, LOC104111498, LOC104111577, LOC104111719, LOC104111832, LOC104111878, LOC104111914, LOC104112077, LOC104112138, LOC104112171, LOC104112361, LOC104112534, LOC104112564, LOC104112871, LOC104112918, LOC104113006, LOC104113199, LOC104113407, LOC104113632, LOC104113711, LOC104113795, LOC104114026, LOC104114271,
LOC104114339, LOC104114643, LOC104114703, LOC104114769, LOC104114788, LOC104114808, LOC104114913, LOC104115075, LOC104115231, LOC104115566, LOC104115667, LOC104115677, LOC104116010, LOC104116140, LOC104116148, LOC104116285, LOC104116288, LOC104116515, LOC104116517, LOC104116564, LOC104116586, LOC104116646, LOC104116791, LOC104116878, LOC104116929,
LOC104117099, LOC104117211, LOC104117255, LOC104117435, LOC104117465, LOC104117502, LOC104117578, LOC104117619, LOC104117669, LOC104117677, LOC104117856, LOC104117967, LOC104118005, LOC104118010, LOC104118097, LOC104118218, LOC104118378, LOC104118471, LOC104118502, LOC104118639, LOC104118640, LOC104118766, LOC104118783, LOC104118788, LOC104119068,
LOC104119210, LOC104119553, LOC104119562, LOC104119571, LOC104119590, LOC104119636, LOC104119854, LOC104119884, LOC104120023, LOC104120076, LOC104120170, LOC104120210, LOC104120272, LOC104120344, LOC104120394, LOC104120415, LOC104120627, LOC104120739, LOC104120790, LOC104120810, LOC104121227, LOC104121300, LOC104121676, TRNAG-CCC, TRNAQ-UUG,
TRNAR-CCU
